One subsystem of EMBL GEMs Mailhella massiliensis Marseille P3199, a genome-scale metabolic model of Mailhella massiliensis Marseille P3199: 73 reactions and 3 genes.
The model file names no subsystems; reactions are grouped by the subsystem or pathway that their identifiers have in BiGG, VMH, KEGG or MetaCyc, so a group may be only a fragment of its pathway.

1. LalaDgluMdap (tripeptide) transport via diffusion (extracellular to periplasm)
   L-alanine-D-glutamate-meso-2,6-diaminoheptanedioate [extracellular space] ⇌ L-alanine-D-glutamate-meso-2,6-diaminoheptanedioate [periplasm]

2. 4-hydroxy-benzyl alcohol transport via diffusion (extracellular to periplasm)
   4-Hydroxy-benzyl alcohol [extracellular space] ⇌ 4-Hydroxy-benzyl alcohol [periplasm]
   Genes: WP_077073172.1

3. Acetoacetate transport via diffusion (extracellular to periplasm)
   Acetoacetate [extracellular space] ⇌ Acetoacetate [periplasm]

4. Acetate transport via diffusion (extracellular to periplasm)
   Acetate [extracellular space] ⇌ Acetate [periplasm]
   Genes: WP_077073172.1

5. Adenine transport via diffusion (extracellular to periplasm)
   Adenine [extracellular space] ⇌ Adenine [periplasm]

6. L-alanine transport via diffusion (extracellular to periplasm)
   L-Alanine [extracellular space] ⇌ L-Alanine [periplasm]

7. GlcNAc-anhMurNAc transport via diffusion (extracellular to periplasm)
   N-Acetyl-D-glucosamine(anhydrous)N-Acetylmuramic acid [extracellular space] ⇌ N-Acetyl-D-glucosamine(anhydrous)N-Acetylmuramic acid [periplasm]

8. L-arginine transport via diffusion (extracellular to periplasm)
   L-Arginine [extracellular space] ⇌ L-Arginine [periplasm]

9. L-aspartate transport via diffusion (extracellular to periplasm)
   L-Aspartate [extracellular space] ⇌ L-Aspartate [periplasm]

10. Butyrate transport via diffusion (extracellular to periplasm)
   Butyrate (n-C4:0) [extracellular space] ⇌ Butyrate (n-C4:0) [periplasm]
   Genes: WP_077073172.1

11. Calcium (Ca+2) transport via diffusion (extracellular to periplasm), EC 3.6.3.8
   Calcium [extracellular space] ⇌ Calcium [periplasm]
   Genes: WP_077073172.1

12. Cadmium (Cd+2) transport via diffusion (extracellular to periplasm)
   Cadmium [extracellular space] ⇌ Cadmium [periplasm]
   Genes: WP_077073172.1

13. Choline transport via diffusion (extracellular to periplasm)
   Choline [extracellular space] ⇌ Choline [periplasm]

14. Chloride (Cl-1) transport via diffusion (extracellular to periplasm)
   Chloride [extracellular space] ⇌ Chloride [periplasm]
   Genes: WP_077073172.1

15. CO2 transport via diffusion (extracellular to periplasm)
   CO2 [extracellular space] ⇌ CO2 [periplasm]
   Genes: WP_077073172.1

16. Cobalt (Co+2) transport via diffusion (extracellular to periplasm)
   Co2+ [extracellular space] ⇌ Co2+ [periplasm]
   Genes: WP_077073172.1

17. Copper (Cu+2) transport via diffusion (extracellular to periplasm)
   Cu2+ [extracellular space] ⇌ Cu2+ [periplasm]
   Genes: WP_077073172.1

18. Decanoate transport via diffusion (extracellular to periplasm)
   Decanoate (n-C10:0) [extracellular space] ⇌ Decanoate (n-C10:0) [periplasm]

19. D-lactate transport via diffusion (extracellular to periplasm)
   D-Lactate [extracellular space] ⇌ D-Lactate [periplasm]

20. Ethanolamine transport via diffusion (extracellular)
   Ethanolamine [extracellular space] ⇌ Ethanolamine [periplasm]

21. Ethanol transport via diffusion (extracellular to periplasm)
   Ethanol [extracellular space] ⇌ Ethanol [periplasm]
   Genes: WP_077073172.1

22. Iron (II) transport via diffusion (extracellular to periplasm)
   Fe2+ [extracellular space] ⇌ Fe2+ [periplasm]
   Genes: WP_077073172.1

23. Formate transport via diffusion (extracellular to periplasm)
   Formate [extracellular space] ⇌ Formate [periplasm]
   Genes: WP_077073172.1

24. Glycero-3-phosphocholine transport via diffusion (extracellular to periplasm)
   Sn-Glycero-3-phosphocholine [extracellular space] ⇌ Sn-Glycero-3-phosphocholine [periplasm]

25. Glycero-3-phosphoethanolamine transport via diffusion (extracellular to periplasm)
   Sn-Glycero-3-phosphoethanolamine [extracellular space] ⇌ Sn-Glycero-3-phosphoethanolamine [periplasm]

26. Glycerophoglycerol transport via diffusion (extracellular to periplasm)
   Glycerophosphoglycerol [extracellular space] ⇌ Glycerophosphoglycerol [periplasm]

27. Glycero-3-phospho-1-inositol transport via diffusion (extracellular to periplasm)
   Sn-Glycero-3-phospho-1-inositol [extracellular space] ⇌ Sn-Glycero-3-phospho-1-inositol [periplasm]

28. Glycerophosphserine transport via diffusion (extracellular to periplasm)
   Glycerophosphoserine [extracellular space] ⇌ Glycerophosphoserine [periplasm]

29. D-galacturonate transport via diffusion (extracellular to periplasm)
   D-Galacturonate [extracellular space] ⇌ D-Galacturonate [periplasm]
   Genes: WP_077073172.1

30. D-glucuronat transport via diffusion (extracellular to periplasm)
   D-Glucuronate [extracellular space] ⇌ D-Glucuronate [periplasm]
   Genes: WP_077073172.1

31. Glycerol-2-phosphate transport via diffusion (extracellular to periplasm)
   Glycerol 2-phosphate [extracellular space] ⇌ Glycerol 2-phosphate [periplasm]

32. Glycerol transport via diffusion (extracellular to periplasm)
   Glycerol [extracellular space] ⇌ Glycerol [periplasm]
   Genes: WP_077073172.1

33. Glycine transport via diffusion (extracellular to periplasm)
   Glycine [extracellular space] ⇌ Glycine [periplasm]

34. H2O transport via diffusion (extracellular to periplasm)
   H2O [extracellular space] ⇌ H2O [periplasm]
   Genes: WP_077071761.1 or WP_077073172.1 (can also be spontaneous)

35. H2s transport via diffusion (extracellular to periplasm)
   Hydrogen sulfide [extracellular space] ⇌ Hydrogen sulfide [periplasm]

36. Hydrogen transport via diffusion (extracellular to periplasm)
   H2 [extracellular space] ⇌ H2 [periplasm]
   Genes: WP_077073172.1

37. Proton transport via diffusion (extracellular to periplasm)
   H+ [extracellular space] ⇌ H+ [periplasm]
   Genes: WP_077073172.1

38. Hypoxanthine transport via diffusion (extracellular to periplasm)
   Hypoxanthine [extracellular space] ⇌ Hypoxanthine [periplasm]
   Genes: WP_077073172.1

39. L-isoleucine transport via diffusion (extracellular to periplasm)
   L-Isoleucine [extracellular space] ⇌ L-Isoleucine [periplasm]
   Genes: WP_077073172.1

40. Inositol transport via diffusion (extracellular to periplasm)
   Myo-Inositol [extracellular space] ⇌ Myo-Inositol [periplasm]

41. Potassium transport via diffusion (extracellular to periplasm)
   Potassium [extracellular space] ⇌ Potassium [periplasm]
   Genes: WP_077073172.1

42. L-leucine transport via diffusion (extracellular to periplasm)
   L-Leucine [extracellular space] ⇌ L-Leucine [periplasm]
   Genes: WP_077073172.1

43. L-lactate transport via diffusion (extracellular to periplasm)
   L-Lactate [extracellular space] ⇌ L-Lactate [periplasm]

44. L-lysine transport via diffusion (extracellular to periplasm)
   L-Lysine [extracellular space] ⇌ L-Lysine [periplasm]
   Genes: WP_077073172.1

45. Methanol transport via diffusion (extracellular to periplasm)
   Methanol [extracellular space] ⇌ Methanol [periplasm]
   Genes: WP_077073172.1

46. Magnesium (Mg+2) transport via diffusion (extracellular to periplasm)
   Magnesium [extracellular space] ⇌ Magnesium [periplasm]
   Genes: WP_077073172.1

47. Manganese (Mn+2) transport via diffusion (extracellular to periplasm)
   Mn2+ [extracellular space] ⇌ Mn2+ [periplasm]
   Genes: WP_077073172.1

48. Methanesulfonate transport via diffusion (extracellular to periplasm)
   Methanesulfonate [extracellular space] ⇌ Methanesulfonate [periplasm]
   Genes: WP_077073172.1

49. Nitrious oxide transport via diffusion (extracellular to periplasm)
   Nitrous oxide [extracellular space] ⇌ Nitrous oxide [periplasm]

50. Sodium transport via diffusion (extracellular to periplasm)
   Sodium [extracellular space] ⇌ Sodium [periplasm]
   Genes: WP_077073172.1

51. Ammonia transport via diffusion (extracellular to periplasm)
   Ammonium [extracellular space] ⇌ Ammonium [periplasm]
   Genes: WP_077073172.1 (can also be spontaneous)

52. Nickel transport via diffusion (extracellular to periplasm)
   Nickel [extracellular space] ⇌ Nickel [periplasm]
   Genes: WP_077073172.1

53. Nitrite transport via diffusion (extracellular to periplasm)
   Nitrite [extracellular space] ⇌ Nitrite [periplasm]
   Genes: WP_077073172.1

54. Nitrate transport via diffusion (extracellular to periplasm)
   Nitrate [extracellular space] ⇌ Nitrate [periplasm]
   Genes: WP_077073172.1

55. Octanoate transport via diffusion (extracellular to periplasm)
   Octanoate (n-C8:0) [extracellular space] ⇌ Octanoate (n-C8:0) [periplasm]

56. L-phenylalanine transport via diffusion (extracellular to periplasm)
   L-Phenylalanine [extracellular space] ⇌ L-Phenylalanine [periplasm]

57. Phosphate transport via diffusion (extracellular to periplasm)
   Phosphate [extracellular space] ⇌ Phosphate [periplasm]
   Genes: WP_077073172.1

58. Pantothenate transport via diffusion (extracellular to periplasm)
   (R)-Pantothenate [extracellular space] ⇌ (R)-Pantothenate [periplasm]

59. Propionate transport via diffusion
   Propionate (n-C3:0) [extracellular space] ⇌ Propionate (n-C3:0) [periplasm]
   Genes: WP_077073172.1

60. L-Prolinylglycine transport via diffusion (extracellular to periplasm)
   L-Prolinylglycine [extracellular space] ⇌ L-Prolinylglycine [periplasm]

61. L-proline transport via diffusion (extracellular to periplasm)
   L-Proline [extracellular space] ⇌ L-Proline [periplasm]

62. Pyruvate transport via diffusion (extracellular to periplasm)
   Pyruvate [extracellular space] ⇌ Pyruvate [periplasm]
   Genes: WP_077073172.1

63. Shikimate transport via diffusion (extracellular to periplasm)
   Shikimate [extracellular space] ⇌ Shikimate [periplasm]

64. Sulfite transport via diffusion (extracellular to periplasm)
   Sulfite [extracellular space] ⇌ Sulfite [periplasm]
   Genes: WP_077073172.1

65. Sulfate transport via diffusion (extracellular to periplasm)
   Sulfate [extracellular space] ⇌ Sulfate [periplasm]
   Genes: WP_077073172.1

66. Spermidine transport via diffusion (extracellular to periplasm)
   Spermidine [extracellular space] ⇌ Spermidine [periplasm]

67. Taurine transport via diffusion (extracellular to periplasm)
   Taurine [extracellular space] ⇌ Taurine [periplasm]
   Genes: WP_077073172.1

68. L-tryptophan transport via diffusion (extracellular to periplasm)
   L-Tryptophan [extracellular space] ⇌ L-Tryptophan [periplasm]

69. Thiosulfate transport via diffusion (extracellular to periplasm)
   Thiosulfate [extracellular space] ⇌ Thiosulfate [periplasm]
   Genes: WP_077073172.1

70. Uracil transport via diffusion (extracellular to periplasm)
   Uracil [extracellular space] ⇌ Uracil [periplasm]

71. Urea transport via diffusion (extracellular to periplasm)
   Urea [extracellular space] ⇌ Urea [periplasm]
   Genes: WP_077073675.1

72. L-valine transport via diffusion (extracellular to periplasm)
   L-Valine [extracellular space] ⇌ L-Valine [periplasm]
   Genes: WP_077073172.1

73. Zinc (Zn+2) transport via diffusion (extracellular to periplasm)
   Zinc [extracellular space] ⇌ Zinc [periplasm]
   Genes: WP_077073172.1

Subsystem: Transport, Outer Membrane Porin